Other Amino Acid Metabolism in Massilia niastensis DSM 21313
Subsystem of EMBL GEMs Massilia niastensis DSM 21313, a genome-scale metabolic model of Massilia niastensis DSM 21313. It holds 3 reactions and 4 genes.
The model file names no subsystems; reactions are grouped by the subsystem or pathway that their identifiers have in BiGG, VMH, KEGG or MetaCyc, so a group may be only a fragment of its pathway.

reaction | equation | compartment | EC | gene rule | PMID
Choline dehydrogenase | Choline + NAD+ => Betaine aldehyde + H+ + NADH | cytosol | 1.1.1.1 | WP_020654329.1 or WP_020654335.1 or WP_020656763.1 | -
D amino acid oxidase | D-Alanine + H2O + O2 => Hydrogen peroxide + Ammonium + Pyruvate | cytosol | 1.4.3.3 | WP_020651451.1 | -
G glutamyltransferase | L-Alanine + Reduced glutathione => Cys-Gly + 5 L Glutamyl L alanine | cytosol | 2.3.2.2 | - | -

Genes: WP_020654329.1, WP_020654335.1, WP_020656763.1, WP_020651451.1